One subsystem of EMBL GEMs Paraburkholderia phymatum STM815, a genome-scale metabolic model of Paraburkholderia phymatum STM815: 4 reactions and 2 genes.
The model file names no subsystems; reactions are grouped by the subsystem or pathway that their identifiers have in BiGG, VMH, KEGG or MetaCyc, so a group may be only a fragment of its pathway.

- Allantoin [extracellular space] + H+ [extracellular space] ⇌ Allantoin [cytosol] + H+ [cytosol]. Allantoin transport in via proton symport, encoded by WP_041764437.1.
- ATP + Deoxyadenosine → ADP + DAMP + H+ in the cytosol. Deoxyadenosine kinase (EC 2.7.1.76), encoded by WP_041764031.1.
- ATP + Deoxyguanosine → ADP + DGMP + H+ in the cytosol. Deoxyguanosine kinase (EC 2.7.1.113, 2.7.1.145, 2.7.1.74), encoded by WP_041764031.1.
- Guanosine + H2O → Guanine + D-Ribose in the cytosol. Gnnuc (EC 3.2.2.8), no gene assigned.

Subsystem: Purine metabolism